Pyruvate fermentation in Bacillus manliponensis

Class: Fermentation. Proteins placed by automatic annotation (unreviewed entries).

Sub-pathway: formate from pyruvate
Step 1 of 1: formate C-acetyltransferase (EC 2.3.1.54). Genes: BAMA_23550 (A0A073KAM7)
  formate + acetyl-CoA = pyruvate + CoA [RHEA:11844]
